Pyridoxine 5'-phosphate biosynthesis in Halopseudomonas phragmitis

Class: Cofactor biosynthesis. Proteins placed by automatic annotation (unreviewed entries).

Sub-pathway: pyridoxine 5'-phosphate from D-erythrose 4-phosphate
Step 2 of 5: 4-phosphoerythronate dehydrogenase (EC 1.1.1.290). Genes: pdxB (BVH74_11495, A0A1V0B5X7)
  4-phospho-D-erythronate + NAD(+) = (R)-3-hydroxy-2-oxo-4-phosphooxybutanoate + NADH + H(+) [RHEA:18829]
Step 3 of 5: phosphoserine transaminase (EC 2.6.1.52). Genes: serC (BVH74_10780, A0A1V0B5Z6)
  4-(phosphooxy)-L-threonine + 2-oxoglutarate = (R)-3-hydroxy-2-oxo-4-phosphooxybutanoate + L-glutamate [RHEA:16573]
  O-phospho-L-serine + 2-oxoglutarate = 3-phosphooxypyruvate + L-glutamate [RHEA:14329]
Step 4 of 5: 4-hydroxythreonine-4-phosphate dehydrogenase (EC 1.1.1.262). Genes: pdxA (BVH74_06915, A0A1V0B3I9)
  4-(phosphooxy)-L-threonine + NAD(+) = 3-amino-2-oxopropyl phosphate + CO2 + NADH [RHEA:32275]
Step 5 of 5: pyridoxine 5'-phosphate synthase (EC 2.6.99.2). Genes: pdxJ (BVH74_00390, A0A1V0B056)
  3-amino-2-oxopropyl phosphate + 1-deoxy-D-xylulose 5-phosphate = pyridoxine 5'-phosphate + phosphate + 2 H2O + H(+) [RHEA:15265]
